Regulon: Sme2.5_00072.1_g00009.1 targets (part 1 of 2)
Species: Solanum melongena
Database: PlantRegMap
Method: promoter scan with the factor's binding motif, no further support

Genes with the motif in their promoter (1740):
Sme2.5_08739.1_g00002.1, Sme2.5_00310.1_g00006.1, Sme2.5_00064.1_g00007.1, Sme2.5_07290.1_g00002.1, Sme2.5_02030.1_g00007.1, Sme2.5_00415.1_g00005.1, Sme2.5_00277.1_g00015.1, Sme2.5_01622.1_g00006.1, Sme2.5_30307.1_g00001.1, Sme2.5_10733.1_g00005.1, Sme2.5_04287.1_g00006.1, Sme2.5_06994.1_g00002.1, Sme2.5_00129.1_g00012.1, Sme2.5_00401.1_g00019.1, Sme2.5_10253.1_g00001.1, Sme2.5_02809.1_g00002.1, Sme2.5_00012.1_g00031.1, Sme2.5_03178.1_g00002.1, Sme2.5_08959.1_g00004.1, Sme2.5_07845.1_g00004.1, Sme2.5_02318.1_g00006.1, Sme2.5_01062.1_g00002.1, Sme2.5_00316.1_g00015.1, Sme2.5_00433.1_g00015.1, Sme2.5_02513.1_g00005.1,
Sme2.5_05806.1_g00002.1, Sme2.5_01613.1_g00005.1, Sme2.5_14590.1_g00001.1, Sme2.5_02284.1_g00006.1, Sme2.5_00383.1_g00007.1, Sme2.5_00280.1_g00017.1, Sme2.5_18497.1_g00001.1, Sme2.5_00809.1_g00009.1, Sme2.5_06541.1_g00003.1, Sme2.5_01281.1_g00005.1, Sme2.5_03406.1_g00006.1, Sme2.5_00269.1_g00010.1, Sme2.5_13833.1_g00004.1, Sme2.5_18267.1_g00002.1, Sme2.5_04555.1_g00007.1, Sme2.5_09527.1_g00003.1, Sme2.5_00625.1_g00002.1, Sme2.5_00250.1_g00013.1, Sme2.5_00261.1_g00013.1, Sme2.5_06507.1_g00005.1, Sme2.5_01011.1_g00006.1, Sme2.5_00886.1_g00006.1, Sme2.5_05146.1_g00002.1, Sme2.5_03463.1_g00013.1, Sme2.5_24527.1_g00001.1,
Sme2.5_03037.1_g00006.1, Sme2.5_00229.1_g00014.1, Sme2.5_06301.1_g00002.1, Sme2.5_00667.1_g00008.1, Sme2.5_10841.1_g00001.1, Sme2.5_05398.1_g00008.1, Sme2.5_01218.1_g00007.1, Sme2.5_09694.1_g00001.1, Sme2.5_00195.1_g00007.1, Sme2.5_04183.1_g00006.1, Sme2.5_04458.1_g00003.1, Sme2.5_01501.1_g00008.1, Sme2.5_00568.1_g00006.1, Sme2.5_13314.1_g00001.1, Sme2.5_01402.1_g00001.1, Sme2.5_02457.1_g00002.1, Sme2.5_01491.1_g00003.1, Sme2.5_00058.1_g00022.1, Sme2.5_00676.1_g00011.1, Sme2.5_02305.1_g00005.1, Sme2.5_00542.1_g00003.1, Sme2.5_02674.1_g00005.1, Sme2.5_00266.1_g00012.1, Sme2.5_00350.1_g00001.1, Sme2.5_04471.1_g00003.1,
Sme2.5_20670.1_g00001.1, Sme2.5_06117.1_g00002.1, Sme2.5_01751.1_g00003.1, Sme2.5_02207.1_g00001.1, Sme2.5_22817.1_g00001.1, Sme2.5_15698.1_g00002.1, Sme2.5_12894.1_g00001.1, Sme2.5_00842.1_g00001.1, Sme2.5_02401.1_g00006.1, Sme2.5_04099.1_g00003.1, Sme2.5_05119.1_g00007.1, Sme2.5_01648.1_g00003.1, Sme2.5_03689.1_g00003.1, Sme2.5_03004.1_g00002.1, Sme2.5_03139.1_g00001.1, Sme2.5_01512.1_g00007.1, Sme2.5_02336.1_g00003.1, Sme2.5_00006.1_g00031.1, Sme2.5_18967.1_g00001.1, Sme2.5_30929.1_g00001.1, Sme2.5_11028.1_g00001.1, Sme2.5_28695.1_g00001.1, Sme2.5_06194.1_g00002.1, Sme2.5_14935.1_g00001.1, Sme2.5_00299.1_g00016.1,
Sme2.5_00602.1_g00009.1, Sme2.5_01798.1_g00011.1, Sme2.5_00077.1_g00025.1, Sme2.5_04397.1_g00002.1, Sme2.5_02791.1_g00008.1, Sme2.5_02398.1_g00004.1, Sme2.5_03426.1_g00008.1, Sme2.5_02271.1_g00008.1, Sme2.5_07985.1_g00002.1, Sme2.5_01802.1_g00003.1, Sme2.5_00114.1_g00023.1, Sme2.5_00821.1_g00002.1, Sme2.5_01439.1_g00005.1, Sme2.5_02096.1_g00004.1, Sme2.5_08343.1_g00003.1, Sme2.5_03955.1_g00005.1, Sme2.5_01076.1_g00003.1, Sme2.5_06842.1_g00001.1, Sme2.5_07359.1_g00007.1, Sme2.5_03242.1_g00011.1, Sme2.5_12001.1_g00002.1, Sme2.5_02898.1_g00006.1, Sme2.5_00720.1_g00003.1, Sme2.5_07384.1_g00001.1, Sme2.5_00077.1_g00026.1,
Sme2.5_24948.1_g00001.1, Sme2.5_00237.1_g00007.1, Sme2.5_07805.1_g00001.1, Sme2.5_00622.1_g00005.1, Sme2.5_07751.1_g00002.1, Sme2.5_00140.1_g00009.1, Sme2.5_00410.1_g00004.1, Sme2.5_08786.1_g00002.1, Sme2.5_01115.1_g00021.1, Sme2.5_04861.1_g00010.1, Sme2.5_05408.1_g00003.1, Sme2.5_00188.1_g00001.1, Sme2.5_00068.1_g00014.1, Sme2.5_02606.1_g00002.1, Sme2.5_15315.1_g00002.1, Sme2.5_06985.1_g00002.1, Sme2.5_06466.1_g00002.1, Sme2.5_00733.1_g00008.1, Sme2.5_05749.1_g00001.1, Sme2.5_01645.1_g00008.1, Sme2.5_00531.1_g00007.1, Sme2.5_30108.1_g00001.1, Sme2.5_06480.1_g00004.1, Sme2.5_25082.1_g00001.1, Sme2.5_04084.1_g00001.1,
Sme2.5_05199.1_g00004.1, Sme2.5_00346.1_g00017.1, Sme2.5_04226.1_g00007.1, Sme2.5_20574.1_g00001.1, Sme2.5_12990.1_g00001.1, Sme2.5_04441.1_g00002.1, Sme2.5_03792.1_g00006.1, Sme2.5_01864.1_g00006.1, Sme2.5_03168.1_g00006.1, Sme2.5_00639.1_g00009.1, Sme2.5_08532.1_g00001.1, Sme2.5_16525.1_g00002.1, Sme2.5_01489.1_g00002.1, Sme2.5_07514.1_g00001.1, Sme2.5_00153.1_g00006.1, Sme2.5_08456.1_g00003.1, Sme2.5_06166.1_g00002.1, Sme2.5_00580.1_g00003.1, Sme2.5_18027.1_g00001.1, Sme2.5_09567.1_g00001.1, Sme2.5_07440.1_g00002.1, Sme2.5_03788.1_g00004.1, Sme2.5_01868.1_g00008.1, Sme2.5_13743.1_g00001.1, Sme2.5_17012.1_g00002.1,
Sme2.5_04087.1_g00003.1, Sme2.5_00043.1_g00004.1, Sme2.5_05984.1_g00003.1, Sme2.5_00297.1_g00020.1, Sme2.5_05040.1_g00001.1, Sme2.5_00929.1_g00004.1, Sme2.5_09709.1_g00001.1, Sme2.5_08219.1_g00003.1, Sme2.5_00657.1_g00008.1, Sme2.5_15691.1_g00001.1, Sme2.5_03493.1_g00007.1, Sme2.5_00245.1_g00020.1, Sme2.5_00001.1_g00054.1, Sme2.5_02736.1_g00004.1, Sme2.5_01821.1_g00011.1, Sme2.5_00336.1_g00015.1, Sme2.5_00834.1_g00006.1, Sme2.5_00077.1_g00024.1, Sme2.5_02363.1_g00002.1, Sme2.5_01246.1_g00016.1, Sme2.5_00199.1_g00015.1, Sme2.5_15564.1_g00002.1, Sme2.5_08108.1_g00004.1, Sme2.5_02518.1_g00009.1, Sme2.5_09659.1_g00001.1,
Sme2.5_00835.1_g00005.1, Sme2.5_01844.1_g00002.1, Sme2.5_00539.1_g00002.1, Sme2.5_04432.1_g00005.1, Sme2.5_01192.1_g00005.1, Sme2.5_02402.1_g00001.1, Sme2.5_09516.1_g00003.1, Sme2.5_01956.1_g00006.1, Sme2.5_01560.1_g00007.1, Sme2.5_11421.1_g00001.1, Sme2.5_05021.1_g00001.1, Sme2.5_06645.1_g00001.1, Sme2.5_09380.1_g00001.1, Sme2.5_07755.1_g00001.1, Sme2.5_12126.1_g00003.1, Sme2.5_01772.1_g00007.1, Sme2.5_00170.1_g00003.1, Sme2.5_08774.1_g00004.1, Sme2.5_02852.1_g00004.1, Sme2.5_02139.1_g00005.1, Sme2.5_00280.1_g00014.1, Sme2.5_02165.1_g00005.1, Sme2.5_13624.1_g00002.1, Sme2.5_00046.1_g00011.1, Sme2.5_01503.1_g00001.1,
Sme2.5_01425.1_g00004.1, Sme2.5_06959.1_g00002.1, Sme2.5_10959.1_g00002.1, Sme2.5_02971.1_g00002.1, Sme2.5_06607.1_g00001.1, Sme2.5_04083.1_g00002.1, Sme2.5_00446.1_g00025.1, Sme2.5_00338.1_g00007.1, Sme2.5_05222.1_g00006.1, Sme2.5_00008.1_g00029.1, Sme2.5_04661.1_g00004.1, Sme2.5_07736.1_g00001.1, Sme2.5_01017.1_g00007.1, Sme2.5_07892.1_g00007.1, Sme2.5_18878.1_g00002.1, Sme2.5_04959.1_g00004.1, Sme2.5_00653.1_g00021.1, Sme2.5_00181.1_g00014.1, Sme2.5_07803.1_g00002.1, Sme2.5_00674.1_g00002.1, Sme2.5_15182.1_g00001.1, Sme2.5_09862.1_g00001.1, Sme2.5_00247.1_g00023.1, Sme2.5_02315.1_g00005.1, Sme2.5_06345.1_g00002.1,
Sme2.5_12650.1_g00002.1, Sme2.5_00991.1_g00005.1, Sme2.5_01186.1_g00003.1, Sme2.5_00208.1_g00015.1, Sme2.5_00286.1_g00015.1, Sme2.5_00183.1_g00007.1, Sme2.5_03882.1_g00003.1, Sme2.5_03677.1_g00007.1, Sme2.5_00002.1_g00028.1, Sme2.5_14671.1_g00001.1, Sme2.5_00050.1_g00008.1, Sme2.5_04370.1_g00002.1, Sme2.5_01320.1_g00005.1, Sme2.5_17932.1_g00001.1, Sme2.5_02316.1_g00003.1, Sme2.5_00028.1_g00030.1, Sme2.5_16399.1_g00002.1, Sme2.5_00581.1_g00006.1, Sme2.5_02734.1_g00002.1, Sme2.5_02995.1_g00001.1, Sme2.5_03194.1_g00001.1, Sme2.5_11345.1_g00001.1, Sme2.5_00142.1_g00007.1, Sme2.5_30073.1_g00001.1, Sme2.5_06506.1_g00001.1,
Sme2.5_08184.1_g00003.1, Sme2.5_00234.1_g00006.1, Sme2.5_01018.1_g00004.1, Sme2.5_01689.1_g00006.1, Sme2.5_00837.1_g00007.1, Sme2.5_02006.1_g00011.1, Sme2.5_02418.1_g00014.1, Sme2.5_18597.1_g00001.1, Sme2.5_04530.1_g00004.1, Sme2.5_02437.1_g00003.1, Sme2.5_08262.1_g00001.1, Sme2.5_00844.1_g00006.1, Sme2.5_11911.1_g00002.1, Sme2.5_04145.1_g00001.1, Sme2.5_12699.1_g00003.1, Sme2.5_00068.1_g00003.1, Sme2.5_02318.1_g00005.1, Sme2.5_00940.1_g00013.1, Sme2.5_06352.1_g00002.1, Sme2.5_08713.1_g00001.1, Sme2.5_04833.1_g00006.1, Sme2.5_02533.1_g00003.1, Sme2.5_00603.1_g00021.1, Sme2.5_11220.1_g00002.1, Sme2.5_01448.1_g00010.1,
Sme2.5_00003.1_g00051.1, Sme2.5_14247.1_g00002.1, Sme2.5_02577.1_g00005.1, Sme2.5_30953.1_g00001.1, Sme2.5_00062.1_g00021.1, Sme2.5_14247.1_g00001.1, Sme2.5_07537.1_g00005.1, Sme2.5_08746.1_g00001.1, Sme2.5_00622.1_g00032.1, Sme2.5_01941.1_g00004.1, Sme2.5_03778.1_g00004.1, Sme2.5_13172.1_g00003.1, Sme2.5_01232.1_g00006.1, Sme2.5_07370.1_g00002.1, Sme2.5_02948.1_g00009.1, Sme2.5_02858.1_g00004.1, Sme2.5_01143.1_g00008.1, Sme2.5_13368.1_g00001.1, Sme2.5_00323.1_g00003.1, Sme2.5_07523.1_g00002.1, Sme2.5_10140.1_g00003.1, Sme2.5_00295.1_g00004.1, Sme2.5_02398.1_g00011.1, Sme2.5_01019.1_g00009.1, Sme2.5_05332.1_g00006.1,
Sme2.5_13041.1_g00002.1, Sme2.5_03852.1_g00007.1, Sme2.5_02391.1_g00003.1, Sme2.5_02913.1_g00004.1, Sme2.5_06361.1_g00003.1, Sme2.5_25516.1_g00001.1, Sme2.5_05467.1_g00003.1, Sme2.5_09378.1_g00002.1, Sme2.5_00058.1_g00025.1, Sme2.5_14361.1_g00005.1, Sme2.5_21456.1_g00001.1, Sme2.5_01055.1_g00003.1, Sme2.5_00040.1_g00001.1, Sme2.5_00297.1_g00001.1, Sme2.5_07084.1_g00002.1, Sme2.5_00018.1_g00015.1, Sme2.5_00135.1_g00010.1, Sme2.5_09954.1_g00002.1, Sme2.5_05144.1_g00004.1, Sme2.5_02533.1_g00004.1, Sme2.5_00068.1_g00004.1, Sme2.5_03414.1_g00003.1, Sme2.5_09323.1_g00002.1, Sme2.5_01729.1_g00003.1, Sme2.5_02661.1_g00006.1,
Sme2.5_03801.1_g00004.1, Sme2.5_00514.1_g00015.1, Sme2.5_00190.1_g00015.1, Sme2.5_00493.1_g00004.1, Sme2.5_02932.1_g00005.1, Sme2.5_03462.1_g00002.1, Sme2.5_03265.1_g00004.1, Sme2.5_11918.1_g00001.1, Sme2.5_01323.1_g00005.1, Sme2.5_08704.1_g00002.1, Sme2.5_04577.1_g00008.1, Sme2.5_00804.1_g00013.1, Sme2.5_14501.1_g00002.1, Sme2.5_05162.1_g00007.1, Sme2.5_00776.1_g00004.1, Sme2.5_02661.1_g00001.1, Sme2.5_02786.1_g00008.1, Sme2.5_12546.1_g00001.1, Sme2.5_10415.1_g00005.1, Sme2.5_00003.1_g00018.1, Sme2.5_02995.1_g00004.1, Sme2.5_00010.1_g00003.1, Sme2.5_00032.1_g00010.1, Sme2.5_09460.1_g00002.1, Sme2.5_04729.1_g00002.1,
Sme2.5_02010.1_g00005.1, Sme2.5_00691.1_g00004.1, Sme2.5_04933.1_g00004.1, Sme2.5_00754.1_g00005.1, Sme2.5_02346.1_g00003.1, Sme2.5_01353.1_g00006.1, Sme2.5_00006.1_g00014.1, Sme2.5_04148.1_g00002.1, Sme2.5_07631.1_g00003.1, Sme2.5_00255.1_g00015.1, Sme2.5_10985.1_g00002.1, Sme2.5_00175.1_g00018.1, Sme2.5_00528.1_g00019.1, Sme2.5_00139.1_g00013.1, Sme2.5_04704.1_g00004.1, Sme2.5_01900.1_g00004.1, Sme2.5_08305.1_g00002.1, Sme2.5_09820.1_g00002.1, Sme2.5_02487.1_g00001.1, Sme2.5_02352.1_g00006.1, Sme2.5_00457.1_g00009.1, Sme2.5_04733.1_g00004.1, Sme2.5_01524.1_g00006.1, Sme2.5_00449.1_g00010.1, Sme2.5_15843.1_g00002.1,
Sme2.5_02762.1_g00002.1, Sme2.5_12635.1_g00002.1, Sme2.5_05122.1_g00006.1, Sme2.5_07892.1_g00001.1, Sme2.5_04680.1_g00003.1, Sme2.5_17957.1_g00001.1, Sme2.5_05247.1_g00010.1, Sme2.5_00036.1_g00028.1, Sme2.5_02165.1_g00008.1, Sme2.5_02433.1_g00011.1, Sme2.5_01113.1_g00007.1, Sme2.5_00957.1_g00004.1, Sme2.5_01675.1_g00003.1, Sme2.5_01499.1_g00003.1, Sme2.5_08748.1_g00003.1, Sme2.5_01369.1_g00009.1, Sme2.5_04159.1_g00008.1, Sme2.5_07640.1_g00002.1, Sme2.5_14205.1_g00001.1, Sme2.5_01153.1_g00006.1, Sme2.5_25501.1_g00001.1, Sme2.5_00654.1_g00018.1, Sme2.5_00285.1_g00004.1, Sme2.5_00416.1_g00004.1, Sme2.5_00943.1_g00001.1,
Sme2.5_00559.1_g00002.1, Sme2.5_00662.1_g00009.1, Sme2.5_16833.1_g00001.1, Sme2.5_00104.1_g00001.1, Sme2.5_00179.1_g00022.1, Sme2.5_14507.1_g00002.1, Sme2.5_10899.1_g00002.1, Sme2.5_02585.1_g00006.1, Sme2.5_09212.1_g00004.1, Sme2.5_05185.1_g00004.1, Sme2.5_02457.1_g00001.1, Sme2.5_09942.1_g00001.1, Sme2.5_00429.1_g00017.1, Sme2.5_00589.1_g00008.1, Sme2.5_10300.1_g00001.1, Sme2.5_00105.1_g00022.1, Sme2.5_04146.1_g00005.1, Sme2.5_04048.1_g00006.1, Sme2.5_01326.1_g00005.1, Sme2.5_06553.1_g00002.1, Sme2.5_10454.1_g00003.1, Sme2.5_03844.1_g00005.1, Sme2.5_00316.1_g00017.1, Sme2.5_06668.1_g00002.1, Sme2.5_00382.1_g00014.1,
Sme2.5_00178.1_g00011.1, Sme2.5_02233.1_g00012.1, Sme2.5_08831.1_g00002.1, Sme2.5_02191.1_g00003.1, Sme2.5_00786.1_g00002.1, Sme2.5_00007.1_g00017.1, Sme2.5_03738.1_g00001.1, Sme2.5_00125.1_g00018.1, Sme2.5_09390.1_g00001.1, Sme2.5_00176.1_g00002.1, Sme2.5_09484.1_g00005.1, Sme2.5_00335.1_g00011.1, Sme2.5_16062.1_g00002.1, Sme2.5_00192.1_g00015.1, Sme2.5_01044.1_g00004.1, Sme2.5_11856.1_g00002.1, Sme2.5_00480.1_g00004.1, Sme2.5_00417.1_g00013.1, Sme2.5_11506.1_g00005.1, Sme2.5_03003.1_g00006.1, Sme2.5_02699.1_g00004.1, Sme2.5_09872.1_g00001.1, Sme2.5_10067.1_g00003.1, Sme2.5_07484.1_g00003.1, Sme2.5_09733.1_g00001.1,
Sme2.5_11217.1_g00001.1, Sme2.5_01233.1_g00013.1, Sme2.5_13578.1_g00001.1, Sme2.5_00414.1_g00006.1, Sme2.5_05807.1_g00005.1, Sme2.5_00044.1_g00017.1, Sme2.5_05406.1_g00003.1, Sme2.5_03304.1_g00001.1, Sme2.5_06850.1_g00006.1, Sme2.5_12816.1_g00002.1, Sme2.5_02269.1_g00006.1, Sme2.5_00174.1_g00001.1, Sme2.5_03792.1_g00005.1, Sme2.5_04201.1_g00002.1, Sme2.5_00077.1_g00007.1, Sme2.5_01151.1_g00011.1, Sme2.5_06062.1_g00003.1, Sme2.5_00236.1_g00018.1, Sme2.5_05785.1_g00003.1, Sme2.5_01820.1_g00006.1, Sme2.5_23923.1_g00001.1, Sme2.5_00492.1_g00007.1, Sme2.5_04064.1_g00004.1, Sme2.5_07845.1_g00003.1, Sme2.5_09562.1_g00002.1,
Sme2.5_01366.1_g00007.1, Sme2.5_01253.1_g00011.1, Sme2.5_03871.1_g00005.1, Sme2.5_17980.1_g00003.1, Sme2.5_05572.1_g00003.1, Sme2.5_01024.1_g00004.1, Sme2.5_21175.1_g00001.1, Sme2.5_06245.1_g00001.1, Sme2.5_11982.1_g00002.1, Sme2.5_00276.1_g00021.1, Sme2.5_00095.1_g00017.1, Sme2.5_01932.1_g00006.1, Sme2.5_02123.1_g00012.1, Sme2.5_28213.1_g00001.1, Sme2.5_10447.1_g00001.1, Sme2.5_00293.1_g00003.1, Sme2.5_03852.1_g00009.1, Sme2.5_02708.1_g00010.1, Sme2.5_29617.1_g00001.1, Sme2.5_05078.1_g00003.1, Sme2.5_06252.1_g00001.1, Sme2.5_00785.1_g00001.1, Sme2.5_05692.1_g00004.1, Sme2.5_18769.1_g00001.1, Sme2.5_00179.1_g00011.1,
Sme2.5_04577.1_g00007.1, Sme2.5_00790.1_g00009.1, Sme2.5_01170.1_g00013.1, Sme2.5_07382.1_g00002.1, Sme2.5_04726.1_g00005.1, Sme2.5_17485.1_g00001.1, Sme2.5_03404.1_g00006.1, Sme2.5_03210.1_g00001.1, Sme2.5_00655.1_g00005.1, Sme2.5_01121.1_g00007.1, Sme2.5_13549.1_g00002.1, Sme2.5_05419.1_g00001.1, Sme2.5_01331.1_g00002.1, Sme2.5_10268.1_g00001.1, Sme2.5_08838.1_g00001.1, Sme2.5_01530.1_g00012.1, Sme2.5_00229.1_g00001.1, Sme2.5_00675.1_g00005.1, Sme2.5_01455.1_g00010.1, Sme2.5_01091.1_g00013.1, Sme2.5_00680.1_g00002.1, Sme2.5_00301.1_g00008.1, Sme2.5_06902.1_g00001.1, Sme2.5_00068.1_g00016.1, Sme2.5_16348.1_g00001.1,
Sme2.5_03689.1_g00006.1, Sme2.5_05114.1_g00001.1, Sme2.5_02521.1_g00004.1, Sme2.5_06645.1_g00002.1, Sme2.5_08173.1_g00003.1, Sme2.5_03053.1_g00005.1, Sme2.5_01723.1_g00007.1, Sme2.5_18251.1_g00003.1, Sme2.5_00008.1_g00023.1, Sme2.5_01002.1_g00004.1, Sme2.5_00160.1_g00015.1, Sme2.5_08179.1_g00001.1, Sme2.5_11506.1_g00006.1, Sme2.5_15653.1_g00001.1, Sme2.5_05481.1_g00002.1, Sme2.5_01236.1_g00011.1, Sme2.5_00581.1_g00004.1, Sme2.5_01848.1_g00008.1, Sme2.5_01171.1_g00007.1, Sme2.5_03671.1_g00002.1, Sme2.5_00503.1_g00014.1, Sme2.5_08393.1_g00001.1, Sme2.5_02333.1_g00002.1, Sme2.5_00182.1_g00023.1, Sme2.5_01326.1_g00001.1,
Sme2.5_07296.1_g00002.1, Sme2.5_01062.1_g00012.1, Sme2.5_01556.1_g00007.1, Sme2.5_02851.1_g00003.1, Sme2.5_02189.1_g00003.1, Sme2.5_03084.1_g00002.1, Sme2.5_02736.1_g00005.1, Sme2.5_02102.1_g00004.1, Sme2.5_00094.1_g00010.1, Sme2.5_14902.1_g00002.1, Sme2.5_01098.1_g00007.1, Sme2.5_06160.1_g00002.1, Sme2.5_02567.1_g00007.1, Sme2.5_01155.1_g00001.1, Sme2.5_00269.1_g00012.1, Sme2.5_03061.1_g00004.1, Sme2.5_15820.1_g00001.1, Sme2.5_07613.1_g00002.1, Sme2.5_09497.1_g00003.1, Sme2.5_06489.1_g00002.1, Sme2.5_00234.1_g00004.1, Sme2.5_08184.1_g00002.1, Sme2.5_01284.1_g00008.1, Sme2.5_05722.1_g00005.1, Sme2.5_05115.1_g00006.1,
Sme2.5_10279.1_g00001.1, Sme2.5_07359.1_g00008.1, Sme2.5_08809.1_g00006.1, Sme2.5_01694.1_g00011.1, Sme2.5_03061.1_g00005.1, Sme2.5_02617.1_g00004.1, Sme2.5_06338.1_g00002.1, Sme2.5_04776.1_g00004.1, Sme2.5_12791.1_g00001.1, Sme2.5_08249.1_g00003.1, Sme2.5_00788.1_g00001.1, Sme2.5_02233.1_g00011.1, Sme2.5_06599.1_g00002.1, Sme2.5_09874.1_g00002.1, Sme2.5_15805.1_g00002.1, Sme2.5_03359.1_g00004.1, Sme2.5_09063.1_g00001.1, Sme2.5_05444.1_g00005.1, Sme2.5_00046.1_g00010.1, Sme2.5_09129.1_g00001.1, Sme2.5_00559.1_g00007.1, Sme2.5_01570.1_g00016.1, Sme2.5_01469.1_g00005.1, Sme2.5_01054.1_g00005.1, Sme2.5_04836.1_g00002.1,
Sme2.5_13121.1_g00002.1, Sme2.5_03719.1_g00002.1, Sme2.5_02322.1_g00003.1, Sme2.5_00124.1_g00001.1, Sme2.5_00612.1_g00009.1, Sme2.5_01832.1_g00005.1, Sme2.5_07484.1_g00006.1, Sme2.5_10207.1_g00001.1, Sme2.5_09023.1_g00002.1, Sme2.5_28574.1_g00001.1, Sme2.5_03309.1_g00006.1, Sme2.5_00309.1_g00013.1, Sme2.5_06808.1_g00002.1, Sme2.5_00467.1_g00010.1, Sme2.5_14301.1_g00001.1, Sme2.5_00190.1_g00009.1, Sme2.5_01364.1_g00001.1, Sme2.5_06540.1_g00004.1, Sme2.5_12314.1_g00001.1, Sme2.5_03998.1_g00002.1, Sme2.5_00653.1_g00019.1, Sme2.5_05409.1_g00001.1, Sme2.5_00348.1_g00014.1, Sme2.5_00281.1_g00004.1, Sme2.5_08786.1_g00001.1,
Sme2.5_01848.1_g00005.1, Sme2.5_00917.1_g00005.1, Sme2.5_03959.1_g00002.1, Sme2.5_17890.1_g00001.1, Sme2.5_00077.1_g00022.1, Sme2.5_02060.1_g00004.1, Sme2.5_01917.1_g00012.1, Sme2.5_05991.1_g00001.1, Sme2.5_01584.1_g00009.1, Sme2.5_08354.1_g00004.1, Sme2.5_00508.1_g00009.1, Sme2.5_03071.1_g00006.1, Sme2.5_04943.1_g00003.1, Sme2.5_02618.1_g00004.1, Sme2.5_18506.1_g00003.1, Sme2.5_05793.1_g00001.1, Sme2.5_12748.1_g00003.1, Sme2.5_14980.1_g00002.1, Sme2.5_00260.1_g00005.1, Sme2.5_03678.1_g00015.1, Sme2.5_03915.1_g00004.1, Sme2.5_00562.1_g00008.1, Sme2.5_21352.1_g00001.1, Sme2.5_01133.1_g00002.1, Sme2.5_02358.1_g00008.1,
Sme2.5_19540.1_g00001.1, Sme2.5_00162.1_g00001.1, Sme2.5_02548.1_g00003.1, Sme2.5_00662.1_g00003.1, Sme2.5_11376.1_g00002.1, Sme2.5_03772.1_g00008.1, Sme2.5_04471.1_g00004.1, Sme2.5_00806.1_g00006.1, Sme2.5_00559.1_g00015.1, Sme2.5_31320.1_g00001.1, Sme2.5_15696.1_g00002.1, Sme2.5_10541.1_g00002.1, Sme2.5_12851.1_g00002.1, Sme2.5_00507.1_g00008.1, Sme2.5_00296.1_g00003.1, Sme2.5_02438.1_g00003.1, Sme2.5_00753.1_g00011.1, Sme2.5_06158.1_g00001.1, Sme2.5_03053.1_g00006.1, Sme2.5_02003.1_g00007.1, Sme2.5_00003.1_g00017.1, Sme2.5_00110.1_g00004.1, Sme2.5_06830.1_g00001.1, Sme2.5_01745.1_g00006.1, Sme2.5_05376.1_g00002.1,
Sme2.5_03141.1_g00013.1, Sme2.5_00499.1_g00022.1, Sme2.5_00367.1_g00004.1, Sme2.5_00021.1_g00023.1, Sme2.5_01892.1_g00003.1, Sme2.5_08511.1_g00003.1, Sme2.5_05750.1_g00001.1, Sme2.5_04757.1_g00002.1, Sme2.5_02556.1_g00002.1, Sme2.5_05205.1_g00003.1, Sme2.5_02455.1_g00001.1, Sme2.5_03014.1_g00008.1, Sme2.5_02273.1_g00001.1, Sme2.5_01024.1_g00002.1, Sme2.5_08859.1_g00001.1, Sme2.5_00441.1_g00015.1, Sme2.5_07116.1_g00002.1, Sme2.5_16310.1_g00001.1, Sme2.5_05178.1_g00003.1, Sme2.5_01824.1_g00011.1, Sme2.5_06390.1_g00003.1, Sme2.5_00777.1_g00014.1, Sme2.5_05975.1_g00003.1, Sme2.5_03437.1_g00002.1, Sme2.5_08889.1_g00002.1,
Sme2.5_00716.1_g00007.1, Sme2.5_00391.1_g00003.1, Sme2.5_09484.1_g00002.1, Sme2.5_00215.1_g00004.1, Sme2.5_01292.1_g00007.1, Sme2.5_00110.1_g00009.1, Sme2.5_23060.1_g00001.1, Sme2.5_15047.1_g00002.1, Sme2.5_07185.1_g00001.1, Sme2.5_02389.1_g00007.1, Sme2.5_13666.1_g00001.1, Sme2.5_03504.1_g00001.1, Sme2.5_06185.1_g00004.1, Sme2.5_00134.1_g00003.1, Sme2.5_10331.1_g00001.1, Sme2.5_02730.1_g00003.1, Sme2.5_01892.1_g00001.1, Sme2.5_07665.1_g00001.1, Sme2.5_00006.1_g00037.1, Sme2.5_18032.1_g00002.1, Sme2.5_06416.1_g00003.1, Sme2.5_06187.1_g00001.1, Sme2.5_12479.1_g00003.1, Sme2.5_17228.1_g00001.1, Sme2.5_25268.1_g00001.1,
Sme2.5_03422.1_g00008.1, Sme2.5_01663.1_g00006.1, Sme2.5_01232.1_g00025.1, Sme2.5_01916.1_g00003.1, Sme2.5_10087.1_g00001.1, Sme2.5_03880.1_g00003.1, Sme2.5_02409.1_g00001.1, Sme2.5_00572.1_g00008.1, Sme2.5_00502.1_g00001.1, Sme2.5_00056.1_g00019.1, Sme2.5_00423.1_g00017.1, Sme2.5_08802.1_g00003.1, Sme2.5_13888.1_g00001.1, Sme2.5_12868.1_g00002.1, Sme2.5_18681.1_g00001.1, Sme2.5_17044.1_g00002.1, Sme2.5_02391.1_g00002.1, Sme2.5_00186.1_g00018.1, Sme2.5_04068.1_g00003.1, Sme2.5_02876.1_g00009.1, Sme2.5_08092.1_g00002.1, Sme2.5_01600.1_g00002.1, Sme2.5_16051.1_g00001.1, Sme2.5_09774.1_g00002.1, Sme2.5_02985.1_g00005.1,
Sme2.5_08000.1_g00003.1, Sme2.5_09427.1_g00002.1, Sme2.5_01723.1_g00010.1, Sme2.5_00461.1_g00005.1, Sme2.5_04380.1_g00004.1, Sme2.5_03304.1_g00002.1, Sme2.5_01009.1_g00002.1, Sme2.5_20949.1_g00002.1, Sme2.5_00038.1_g00013.1, Sme2.5_01666.1_g00002.1, Sme2.5_00095.1_g00016.1, Sme2.5_00123.1_g00005.1, Sme2.5_04507.1_g00005.1, Sme2.5_02450.1_g00003.1, Sme2.5_05838.1_g00007.1, Sme2.5_03925.1_g00002.1, Sme2.5_08086.1_g00001.1, Sme2.5_19056.1_g00001.1, Sme2.5_00685.1_g00006.1, Sme2.5_13376.1_g00001.1, Sme2.5_13053.1_g00001.1, Sme2.5_29867.1_g00001.1, Sme2.5_06607.1_g00005.1, Sme2.5_00943.1_g00005.1, Sme2.5_06331.1_g00001.1,
Sme2.5_00528.1_g00020.1, Sme2.5_03136.1_g00002.1, Sme2.5_05072.1_g00003.1, Sme2.5_03314.1_g00016.1, Sme2.5_05581.1_g00001.1, Sme2.5_10696.1_g00002.1, Sme2.5_01487.1_g00001.1, Sme2.5_06715.1_g00003.1, Sme2.5_01610.1_g00003.1, Sme2.5_01645.1_g00010.1, Sme2.5_09036.1_g00001.1, Sme2.5_02093.1_g00002.1, Sme2.5_02334.1_g00004.1, Sme2.5_06951.1_g00001.1, Sme2.5_08022.1_g00003.1, Sme2.5_00488.1_g00017.1, Sme2.5_00446.1_g00007.1, Sme2.5_03997.1_g00003.1, Sme2.5_15187.1_g00001.1, Sme2.5_11202.1_g00001.1, Sme2.5_08241.1_g00003.1, Sme2.5_00004.1_g00028.1, Sme2.5_01941.1_g00003.1, Sme2.5_10693.1_g00002.1, Sme2.5_08515.1_g00005.1,
Sme2.5_00596.1_g00003.1, Sme2.5_05799.1_g00001.1, Sme2.5_00731.1_g00003.1, Sme2.5_06412.1_g00004.1, Sme2.5_11932.1_g00003.1, Sme2.5_01801.1_g00005.1, Sme2.5_01417.1_g00009.1, Sme2.5_04510.1_g00002.1, Sme2.5_01869.1_g00007.1, Sme2.5_04445.1_g00001.1, Sme2.5_00691.1_g00003.1, Sme2.5_02642.1_g00007.1, Sme2.5_02083.1_g00010.1, Sme2.5_07100.1_g00004.1, Sme2.5_01982.1_g00002.1, Sme2.5_00677.1_g00008.1, Sme2.5_02405.1_g00001.1, Sme2.5_03362.1_g00004.1, Sme2.5_03187.1_g00004.1, Sme2.5_03762.1_g00002.1, Sme2.5_02834.1_g00003.1, Sme2.5_09497.1_g00006.1, Sme2.5_05842.1_g00001.1, Sme2.5_02421.1_g00003.1, Sme2.5_03046.1_g00010.1,
Sme2.5_05218.1_g00005.1, Sme2.5_10907.1_g00002.1, Sme2.5_00319.1_g00004.1, Sme2.5_07892.1_g00006.1, Sme2.5_09019.1_g00004.1, Sme2.5_03169.1_g00004.1, Sme2.5_09013.1_g00002.1, Sme2.5_00868.1_g00010.1, Sme2.5_05706.1_g00002.1, Sme2.5_07100.1_g00005.1, Sme2.5_00057.1_g00013.1, Sme2.5_14486.1_g00001.1, Sme2.5_02150.1_g00006.1, Sme2.5_10468.1_g00006.1, Sme2.5_00197.1_g00009.1, Sme2.5_03133.1_g00005.1, Sme2.5_05270.1_g00002.1, Sme2.5_31720.1_g00001.1, Sme2.5_08821.1_g00006.1, Sme2.5_01918.1_g00006.1, Sme2.5_00026.1_g00020.1, Sme2.5_18992.1_g00001.1, Sme2.5_08190.1_g00002.1, Sme2.5_00944.1_g00006.1, Sme2.5_00792.1_g00006.1
